Glycerophospholipid metabolism - Mycoplasmopsis fermentans M64
KEGG pathway mfm00564
Organism: Mycoplasmopsis fermentans M64 (Prokaryotes > Bacteria > Mycoplasmatota > Mycoplasmopsis)
The steps and any description are KEGG's general ones. This genome's genes are matched to them by orthology.
Class: Metabolism > Lipid metabolism

Reactions
Phosphatidate => CDP-diacylglycerol. CTP + Phosphatidate <=> Diphosphate + CDP-diacylglycerol (R01799, EC 2.7.7.41). Catalysed by phosphatidate cytidylyltransferase: cdsA (MfeM64YM_1057).
sn-Glycerol 3-phosphate <=> Glycerone phosphate. sn-Glycerol 3-phosphate + NAD+ <=> Glycerone phosphate + NADH + H+ (R00842, EC 1.1.1.94). Catalysed by glycerol-3-phosphate dehydrogenase (NAD(P)+): gpsA (MfeM64YM_0887).
1-Acyl-sn-glycerol 3-phosphate => Phosphatidate. Phosphatidate + CoA <=> 1-Acyl-sn-glycerol 3-phosphate + Acyl-CoA (R02241, EC 2.3.1.51). Catalysed by 1-acyl-sn-glycerol-3-phosphate acyltransferase: plsC (MfeM64YM_0137).
sn-Glycerol 3-phosphate <=> Glycerone phosphate. sn-Glycerol 3-phosphate + NADP+ <=> Glycerone phosphate + NADPH + H+ (R00844, EC 1.1.1.94). Catalysed by glycerol-3-phosphate dehydrogenase (NAD(P)+): gpsA.
sn-Glycerol 3-phosphate => 1-Acyl-sn-glycerol 3-phosphate. Acyl phosphate + sn-Glycerol 3-phosphate <=> 1-Acyl-sn-glycerol 3-phosphate + Orthophosphate (R12241, EC 2.3.1.275). Catalysed by acyl phosphate:glycerol-3-phosphate acyltransferase: MfeM64YM_0430.
CDP-diacylglycerol => Phosphatidylglycerophosphate. CDP-diacylglycerol + sn-Glycerol 3-phosphate <=> CMP + Phosphatidylglycerophosphate (R01801, EC 2.7.8.5). Catalysed by CDP-diacylglycerol---glycerol-3-phosphate 3-phosphatidyltransferase: pgsA (MfeM64YM_1017).
